Alternate Carbon Metabolism in Lysinibacillus massiliensis 4400831 CIP 108448 CCUG 49529
Subsystem of EMBL GEMs Lysinibacillus massiliensis 4400831 CIP 108448 CCUG 49529, a genome-scale metabolic model of Lysinibacillus massiliensis 4400831 CIP 108448 CCUG 49529. It holds 64 reactions and 63 genes.
The model file names no subsystems; reactions are grouped by the subsystem or pathway that their identifiers have in BiGG, VMH, KEGG or MetaCyc, so a group may be only a fragment of its pathway.

1. 2-dehydro-D-gluconate reductase (NADH) (2DGLCNRx)
   H+ + NADH + 2-Dehydro-D-gluconate -> D-Gluconate + NAD+  (cytosol)
   Genes: WP_036179981.1

2. 2-dehydro-D-gluconate reductase (NADPH) (2DGLCNRy), EC 1.1.1.215
   H+ + NADPH + 2-Dehydro-D-gluconate -> D-Gluconate + NADP+  (cytosol)
   Genes: WP_036179981.1

3. 2hh24dd hydratase (2HH24DDH1)
   H2O + 2-Hydroxyhepta-2-4-dienedioate -> 2,4-Dihydroxyhept-2-enedioate  (cytosol)

4. 2,4-dihydroxyhept-2-ene-1,7-dioic acid aldolase (DHEDAA), EC 4.1.2.52
   2,4-Dihydroxyhept-2-enedioate -> Pyruvate + Succinic semialdehyde  (cytosol)
   Genes: WP_052126101.1 or (WP_036179985.1 and WP_052126101.1)

5. N-acetylmuramate 6-phosphate hydrolase (ACM6PH), EC 4.2.1.126
   N-acetylmuramate 6-phosphate + H2O -> N-Acetyl-D-glucosamine 6-phosphate + D-Lactate  (cytosol)
   Genes: WP_036180205.1

6. N-acetylglucosamine-6-phosphate deacetylase (AGDC), EC 3.5.1.25
   N-Acetyl-D-glucosamine 6-phosphate + H2O -> Acetate + D-Glucosamine 6-phosphate  (cytosol)
   Genes: WP_036180217.1

7. Glucosamine-6-phosphate deaminase (G6PDA), EC 3.5.99.6
   D-Glucosamine 6-phosphate + H2O -> D-Fructose 6-phosphate + Ammonium  (cytosol)
   Genes: WP_036180202.1

8. Mannose-6-phosphate isomerase (MAN6PI), EC 5.3.1.8
   D-Mannose 6-phosphate <-> D-Fructose 6-phosphate  (cytosol)
   Genes: WP_036177820.1

9. N-acetylmannosamine 6-phosphate epimerase (AMANAPEr), EC 5.1.3.9
   N-Acetyl-D-mannosamine 6-phosphate <-> N-Acetyl-D-glucosamine 6-phosphate  (cytosol)

10. Alcohol dehydrogenase (methanol) (ALCD1), EC 1.1.1.244
   Methanol + NAD+ <-> Formaldehyde + H+ + NADH  (cytosol)
   Genes: WP_036175967.1 or WP_036178438.1

11. Alcohol dehydrogenase (glycerol) (ALCD19), EC 1.1.1.72
   D-Glyceraldehyde + H+ + NADH <-> Glycerol + NAD+  (cytosol)
   Genes: WP_036179331.1 or WP_052126254.1 or (WP_036170670.1 and WP_036173271.1)

12. Glycerol kinase (GLYK), EC 2.7.1.30
   ATP + Glycerol -> ADP + Glycerol 3-phosphate + H+  (cytosol)
   Genes: WP_036173404.1

13. Alcohol dehydrogenase (butanol) (ALCD4), EC 1.1.1, 1.1.1.-
   NAD+ + Butanol <-> Butanal + H+ + NADH  (cytosol)
   Genes: WP_036175967.1 or WP_052126254.1

14. Aldehyde dehydrogenase (butanal, NAD) (ALDD4)
   Butanal + H2O + NAD+ -> Butyrate (n-C4:0) + 2 H+ + NADH  (cytosol)
   Genes: WP_036175970.1 or WP_036178715.1

15. Aldehyde dehydrogenase (propanal, NADP) (ALDD3y)
   H2O + NADP+ + Propanal -> 2 H+ + NADPH + Propionate (n-C3:0)  (cytosol)
   Genes: WP_036172359.1

16. Allantoate amidohydrolase (ALLTAMH), EC 3.5.3.9
   Allantoate + 2 H+ + 2 H2O -> CO2 + 2 Ammonium + (-)-Ureidoglycolate  (cytosol)
   Genes: WP_036174099.1

17. N-acetyl-D-mannosamine kinase (AMANK), EC 2.7.1.60
   N-Acetyl-D-mannosamine + ATP -> N-Acetyl-D-mannosamine 6-phosphate + ADP + H+  (cytosol)
   Genes: WP_036175738.1

18. L-fucose isomerase (ARABDI), EC 5.3.1.3
   D Arabinose <-> D-Ribulose  (cytosol)
   Genes: WP_036174484.1

19. Arginine deiminase (ARGDr), EC 3.5.3.6
   L-Arginine + H2O -> L-Citrulline + Ammonium  (cytosol)
   Genes: WP_036174142.1

20. 3,5-cyclic-nucleotide phosphodiesterase (CDGUNPD)
   H2O + Cyclic diguanosine monophosphate -> H+ + 5-Phosphoguanylyl(3->5)guanosine  (cytosol)
   Genes: WP_036170784.1 or WP_036171615.1 or WP_036173000.1 or WP_036173151.1 or WP_036173952.1 or WP_036177729.1 or WP_084077896.1

21. Cytidine hydrolase (CYTDH), EC 3.2.2.8
   Cytidine + H2O -> Cytosine + D-Ribose  (cytosol)
   Genes: WP_036179128.1

22. Ribokinase (RBK), EC 2.7.1.15
   ATP + D-Ribose -> ADP + H+ + Alpha-D-Ribose 5-phosphate  (cytosol)
   Genes: WP_036178024.1

23. Phosphopentomutase (PPM), EC 5.4.2, 5.4.2.2, 5.4.2.7
   Alpha-D-Ribose 1-phosphate <-> Alpha-D-Ribose 5-phosphate  (cytosol)
   Genes: WP_036177048.1

24. 2-dehydro-3-deoxygluconokinase (DDGLK), EC 2.7.1.45
   2-Dehydro-3-deoxy-D-gluconate + ATP -> 2-Dehydro-3-deoxy-D-gluconate 6-phosphate + ADP + H+  (cytosol)
   Genes: WP_036174685.1

25. Deoxyribokinase (DRBK), EC 2.7.1.15
   ATP + Deoxyribose -> 2-Deoxy-D-ribose 5-phosphate + ADP + H+  (cytosol)
   Genes: WP_036178024.1

26. Deoxyribose-phosphate aldolase (DRPA), EC 4.1.2.4
   2-Deoxy-D-ribose 5-phosphate -> Acetaldehyde + Glyceraldehyde 3-phosphate  (cytosol)
   Genes: WP_036176024.1

27. Aldehyde dehydrogenase (acetaldehyde, NAD) (ALDD2x), EC 1.2.1.5
   Acetaldehyde + H2O + NAD+ -> Acetate + 2 H+ + NADH  (cytosol)
   Genes: WP_036172359.1 or WP_036175970.1 or WP_036178083.1 or WP_036178715.1 or WP_052126135.1

28. Aldehyde dehydrogenase (acetaldehyde, NADP) (ALDD2y), EC 1.2.1.5
   Acetaldehyde + H2O + NADP+ -> Acetate + 2 H+ + NADPH  (cytosol)
   Genes: WP_036172359.1

29. Tagatose-bisphosphate aldolase (TGBPA), EC 4.1.2.40
   D-Tagatose 1,6-biphosphate <-> Dihydroxyacetone phosphate + Glyceraldehyde 3-phosphate  (cytosol)

30. Phosphopentomutase 2 (deoxyribose) (PPM2), EC 5.4.2.7
   2-Deoxy-D-ribose 1-phosphate <-> 2-Deoxy-D-ribose 5-phosphate  (cytosol)
   Genes: WP_036177048.1

31. Galactarate dehydratase (GALCTD), EC 4.2.1.42
   D-Galactarate -> 5-Dehydro-4-deoxy-D-glucarate + H2O  (cytosol)
   Genes: WP_036175511.1

32. 5-dehydro-4-deoxyglucarate aldolase (GLCRAL), EC 4.1.2.20
   5-Dehydro-4-deoxy-D-glucarate -> 2-Hydroxy-3-oxopropanoate + Pyruvate  (cytosol)
   Genes: WP_036179985.1 or WP_052126101.1

33. Tartronate semialdehyde reductase (TRSARr), EC 1.1.1.60
   2-Hydroxy-3-oxopropanoate + H+ + NADH <-> (R)-Glycerate + NAD+  (cytosol)
   Genes: WP_036179749.1

34. Galactokinase (GALKr), EC 2.7.1.6
   ATP + D-Galactose <-> ADP + Alpha-D-Galactose 1-phosphate + H+  (cytosol)
   Genes: WP_036177279.1

35. Glucarate dehydratase (GLCRD), EC 4.2.1.40
   D-Glucarate -> 5-Dehydro-4-deoxy-D-glucarate + H2O  (cytosol)
   Genes: WP_036175519.1

36. Galactitol-1-phosphate dehydrogenase (GLTPD), EC 1.1.1.251, 1.1.1.
   Galactitol 1-phosphate + NAD+ <-> H+ + NADH + D-Tagatose 6-phosphate  (cytosol)

37. Phosphofructokinase (PFK_2), EC 2.7.1.56
   ATP + D-Tagatose 6-phosphate -> ADP + H+ + D-Tagatose 1,6-biphosphate  (cytosol)
   Genes: WP_036173973.1

38. Hexokinase (D-mannose:ATP) (HEX4), EC 2.7.1.7
   ATP + D-Mannose -> ADP + H+ + D-Mannose 6-phosphate  (cytosol)

39. Phosphomannomutase (PMANM), EC 5.4.2.8
   D-Mannose 1-phosphate <-> D-Mannose 6-phosphate  (cytosol)
   Genes: WP_036180317.1

40. Hydroxypyruvate reductase (NADH) (HPYRRx), EC 1.1.1.81
   H+ + Hydroxypyruvate + NADH -> (R)-Glycerate + NAD+  (cytosol)
   Genes: WP_036175182.1 or WP_036175523.1 or WP_036179981.1

41. Hydroxypyruvate reductase (NADPH) (HPYRRy), EC 1.1.1.81
   H+ + Hydroxypyruvate + NADPH -> (R)-Glycerate + NADP+  (cytosol)
   Genes: WP_036179981.1

42. Ketoinositol reductase (INOSR)
   Myo-Inositol + NADP+ <-> H+ + NADPH + 2-Inosose  (cytosol)
   Genes: WP_052126288.1

43. B-galactosidase (LACZpp), EC 3.2.1.23
   H2O + Lactose -> D-Galactose + D-Glucose  (periplasm)
   Genes: WP_052126059.1

44. Lactaldehyde dehydrogenase (LCADi), EC 1.2.1.22
   H2O + L-Lactaldehyde + NAD+ -> 2 H+ + L-Lactate + NADH  (cytosol)
   Genes: WP_036172359.1 or WP_036175970.1 or WP_036178715.1 or WP_036179331.1

45. Lacaldehyde reductase (S-propane-1,2-diol forming) (LCARS), EC 1.1.1.77
   H+ + L-Lactaldehyde + NADH <-> (S)-Propane-1,2-diol + NAD+  (cytosol)
   Genes: WP_036172607.1 or WP_036175967.1

46. Malate decarboxylating oxidoreductase (decarboxylating) (MALDDH), EC 1.1.1.83
   D-Malate + NAD+ -> CO2 + NADH + Pyruvate  (cytosol)
   Genes: WP_036175176.1

47. Phosphoglycolate phosphatase (PGLYCP), EC 3.1.3.18
   2-Phosphoglycolate + H2O -> Glycolate + Phosphate  (cytosol)
   Genes: WP_036175734.1

48. Phosphoglucomutase (PGMT), EC 5.4.2.5
   D-Glucose 1-phosphate <-> D-Glucose 6-phosphate  (cytosol)
   Genes: WP_036178385.1

49. Alpha,alpha-trehalose-phosphate synthase (UDP-forming) (TRE6PS), EC 2.4.1.15
   D-Glucose 6-phosphate + UDPglucose -> H+ + Alpha,alpha'-Trehalose 6-phosphate + UDP  (cytosol)

50. Trehalose-6-phosphate hydrolase (TRE6PH), EC 3.2.1.93
   H2O + Alpha,alpha'-Trehalose 6-phosphate -> D-Glucose 6-phosphate + D-Glucose  (cytosol)
   Genes: WP_036176436.1

51. Xylose isomerase (XYLI2), EC 5.3.1.5
   D-Glucose <-> D-Fructose  (cytosol)
   Genes: WP_036179286.1

52. Hexokinase (D-fructose:ATP) (HEX7), EC 2.7.1.4
   ATP + D-Fructose -> ADP + D-Fructose 6-phosphate + H+  (cytosol)
   Genes: WP_036178469.1

53. UDPglucose 4-epimerase (UDPG4E), EC 5.1.3.2
   UDPglucose <-> UDPgalactose  (cytosol)
   Genes: WP_036171066.1 or WP_036177761.1 or WP_036177801.1 or WP_036177817.1

54. Uridine hydrolase (URIH), EC 3.2.2.3
   H2O + Uridine -> D-Ribose + Uracil  (cytosol)
   Genes: WP_036179128.1

55. 4-methyl-2-oxopentaoate dehydrogenase (ferredoxin) (VOR1b)
   4-Methyl-2-oxopentanoate + CoA + Ferredoxin (oxidized form 4:2) <-> CO2 + H+ + Isovaleryl-CoA + Ferredoxin (reduced form 4:2)  (cytosol)

56. 3-methyl-2-oxobutanoate dehydrogenase (ferredoxin) (VOR2b)
   3-Methyl-2-oxobutanoate + CoA + Ferredoxin (oxidized form 4:2) <-> CO2 + H+ + Isobutyryl-CoA + Ferredoxin (reduced form 4:2)  (cytosol)

57. 3-oxoacid CoA-transferase (Succinyl-CoA: 3-methylbutanoate) (OCOAT2r)
   Succinyl-CoA + 3-Methylbutanoic acid <-> Succinate + Isovaleryl-CoA  (cytosol)

58. Propanoyl-CoA: succinate CoA-transferase (PPCSCT), EC 2.8.3.1
   Propanoyl-CoA + Succinate -> Propionate (n-C3:0) + Succinyl-CoA  (cytosol)
   Genes: WP_036172817.1 or WP_036179227.1

59. Methylmalonyl-CoA mutase (MMM)
   Succinyl-CoA -> (S)-Methylmalonyl-CoA  (cytosol)
   Genes: WP_036173348.1

60. Methylmalonyl-CoA decarboxylase (MMCD), EC 4.1.1.9
   H+ + (S)-Methylmalonyl-CoA -> CO2 + Propanoyl-CoA  (cytosol)

61. Methylmalonyl-CoA epimerase (MME), EC 5.1.99.1
   (R)-Methylmalonyl-CoA <-> (S)-Methylmalonyl-CoA  (cytosol)
   Genes: WP_036173336.1 or WP_036178443.1

62. Methylmalonyl-CoA mutase (MMM2), EC 5.4.99.2
   Succinyl-CoA -> (R)-Methylmalonyl-CoA  (cytosol)
   Genes: WP_036173348.1 or (WP_036173348.1 and WP_036173351.1)

63. Xylose isomerase (XYLI1), EC 5.3.1.5
   D-Xylose <-> D-Xylulose  (cytosol)
   Genes: WP_036179286.1

64. Xylulokinase (XYLK), EC 2.7.1.17
   ATP + D-Xylulose -> ADP + H+ + D-Xylulose 5-phosphate  (cytosol)
   Genes: WP_036179289.1

Genes: WP_036179981.1, WP_036180205.1, WP_036180217.1, WP_036175967.1, WP_036178438.1, WP_036179331.1, WP_052126254.1, WP_036170670.1, WP_036173271.1, WP_036172359.1, WP_036175970.1, WP_036178083.1, WP_036178715.1, WP_052126135.1, WP_036174099.1, WP_036175738.1, WP_036174484.1, WP_036174142.1, WP_036170784.1, WP_036171615.1, WP_036173000.1, WP_036173151.1, WP_036173952.1, WP_036177729.1, WP_084077896.1, WP_036179128.1, WP_036174685.1, WP_052126101.1, WP_036179985.1, WP_036178024.1, WP_036176024.1, WP_036180202.1, WP_036175511.1, WP_036177279.1, WP_036175519.1, WP_036173404.1, WP_036178469.1, WP_036175182.1, WP_036175523.1, WP_052126288.1, WP_052126059.1, WP_036172607.1, WP_036175176.1, WP_036177820.1, WP_036173336.1, WP_036178443.1, WP_036173348.1, WP_036173351.1, WP_036173973.1, WP_036175734.1, WP_036178385.1, WP_036180317.1, WP_036172817.1, WP_036179227.1, WP_036177048.1, WP_036176436.1, WP_036179749.1, WP_036171066.1, WP_036177761.1, WP_036177801.1, WP_036177817.1, WP_036179286.1, WP_036179289.1